# D-Amino acid metabolism - Methylomarinovum tepidoasis
KEGG pathway meiy00470
Organism: Methylomarinovum tepidoasis (Prokaryotes > Bacteria > other Gammaproteobacteria > Methylomarinovum)
Derived from the reference map by orthology, which does not show that the pathway is active here.
Only part of this genome's gene assignments is listed here.
Class: Metabolism > Metabolism of other amino acids

## Reactions
  D-Ornithine <=> 5-Amino-2-oxopentanoic acid. D-Ornithine + 2-Oxo acid <=> 5-Amino-2-oxopentanoic acid + D-Amino acid (R02459, EC 2.6.1.21). Catalysed by D-alanine transaminase: MIN45_P0441.
  D-Arginine <=> 5-Guanidino-2-oxopentanoate. D-Arginine + 2-Oxo acid <=> 5-Guanidino-2-oxopentanoate + D-Amino acid (R02924, EC 2.6.1.21). Catalysed by D-alanine transaminase: MIN45_P0441.
  L-Alanine <=> D-Alanine (R00401, EC 5.1.1.1). Catalysed by alanine racemase: MIN45_P1050.
  D-Alanine <=> Pyruvate. D-Alanine + 2-Oxoglutarate <=> Pyruvate + D-Glutamate (R01148, EC 2.6.1.21). Catalysed by D-alanine transaminase: MIN45_P0441.
  D-Alanine => D-Alanyl-D-alanine. ATP + 2 D-Alanine <=> ADP + Orthophosphate + D-Alanyl-D-alanine (R01150, EC 6.3.2.4). Catalysed by D-alanine-D-alanine ligase: MIN45_P0384.
  D-Alanine <=> Pyruvate. D-Amino acid + Pyruvate <=> 2-Oxo acid + D-Alanine (R01344, EC 2.6.1.21). Catalysed by D-alanine transaminase: MIN45_P0441.
  D-Glutamate => UDP-N-acetylmuramoyl-L-alanyl-D-glutamate. ATP + UDP-N-acetylmuramoyl-L-alanine + D-Glutamate <=> ADP + Orthophosphate + UDP-N-acetylmuramoyl-L-alanyl-D-glutamate (R02783, EC 6.3.2.9). Catalysed by UDP-N-acetylmuramoylalanine--D-glutamate ligase: MIN45_P0389.
  D-Phenylalanine <=> Phenylpyruvate. D-Phenylalanine + 2-Oxoglutarate <=> Phenylpyruvate + D-Glutamate (R01582, EC 2.6.1.21). Catalysed by D-alanine transaminase: MIN45_P0441.
  LL-2,6-Diaminoheptanedioate <=> meso-2,6-Diaminoheptanedioate (R02735, EC 5.1.1.7). Catalysed by diaminopimelate epimerase: MIN45_P2290.
  meso-2,6-Diaminoheptanedioate => L-Lysine. meso-2,6-Diaminoheptanedioate <=> L-Lysine + CO2 (R00451, EC 4.1.1.20). Catalysed by diaminopimelate decarboxylase: MIN45_P2291.
  D-Lysine => 6-Amino-2-oxohexanoate. D-Lysine + 2-Oxo acid <=> 6-Amino-2-oxohexanoate + D-Amino acid (R02851, EC 2.6.1.21). Catalysed by D-alanine transaminase: MIN45_P0441.
